Mismatch repair - Vitreoscilla filiformis
KEGG pathway vff03430
Organism: Vitreoscilla filiformis (Prokaryotes > Bacteria > Betaproteobacteria > Vitreoscilla)
Projected from a reference pathway through KEGG orthologs, so not all of it need apply to this organism.
Class: Genetic Information Processing > Replication and repair

Genes:
- VITFI_CDS2352: DNA mismatch repair protein MutS [K03555]
- VITFI_CDS2174: DNA mismatch repair protein [K03572]
- VITFI_CDS0392: DNA helicase [K03657; EC 5.6.2.4]
- VITFI_CDS0305: Exodeoxyribonuclease I exonuclease I [K01141; EC 3.1.11.1]
- VITFI_CDS1876: exodeoxyribonuclease VII large subunit [K03601; EC 3.1.11.6]
- VITFI_CDS1680: Exodeoxyribonuclease VII [K03602; EC 3.1.11.6]
- VITFI_CDS1999: single-stranded DNA exonuclease [K07462; EC 3.1.-.-]
- VITFI_CDS0941: single-stranded DNA-binding protein [K03111]
- VITFI_CDS2396: DNA-directed DNA polymerase [K02337; EC 2.7.7.7]
- VITFI_CDS0071: DNA-directed DNA polymerase [K02338; EC 2.7.7.7]
- VITFI_CDS2637: DNA polymerase III subunit gamma/tau [K02343; EC 2.7.7.7]
- VITFI_CDS1435: DNA polymerase III subunit delta [K02340; EC 2.7.7.7]
- VITFI_CDS2226: DNA-directed DNA polymerase [K02341; EC 2.7.7.7]
- VITFI_CDS1328: DNA polymerase III subunit epsilon [K02342; EC 2.7.7.7]
- VITFI_CDS2553: DNA-directed DNA polymerase [K02342; EC 2.7.7.7]
- VITFI_CDS2973: DNA-directed DNA polymerase [K02342; EC 2.7.7.7]
- VITFI_CDS2746: DNA-directed DNA polymerase [K02339; EC 2.7.7.7]
- VITFI_CDS2331: DNA ligase (NAD(+)) aromatic ring-opening dioxygenase LigA [K01972; EC 6.5.1.2]
- VITFI_CDS0094: DNA methyltransferase [K06223; EC 2.1.1.72]
- VITFI_CDS0674: Site-specific DNA-methyltransferase [K06223; EC 2.1.1.72]
- VITFI_CDS0675: Site-specific DNA methylase [K06223; EC 2.1.1.72]
- VITFI_CDS1044: DNA methyltransferase [K06223; EC 2.1.1.72]
- VITFI_CDS1550: DNA methyltransferase [K06223; EC 2.1.1.72]
- VITFI_CDS3241: DNA methyltransferase [K06223; EC 2.1.1.72]
